One subsystem of Haecon_GEMv09 (haecon-GEM), a genome-scale metabolic model of Haemonchus contortus: 15 reactions and 28 genes.

1. Hydrolysis of homocarnosine, EC 3.4.13.18, 3.4.13.20
   H2O + homocarnosine → 4-aminobutyrate + histidine  (cytosol)
   Genes: V3C99_017660
   Rhea 59572; KEGG R01992; MetaNetX MNXR95133

2. L-histidine carboxy-lyase (histamine-forming), EC 4.1.1.22, 4.1.1.28
   H+ + histidine → CO2 + histamine  (cytosol)
   Genes: V3C99_003093 or V3C99_010875
   Rhea 20840; KEGG R01167; MetaNetX MNXR100581

3. L-histidine ammonia-lyase (urocanate-forming), EC 4.3.1.3
   histidine → H+ + NH3 + urocanate  (cytosol)
   Genes: V3C99_013229
   Rhea 21233, 21232; KEGG R01168; MetaNetX MNXR100639

4. MAR05337, EC 2.5.1.-
   GSH + urocanate ⇌ S-[2-carboxy-1-(1H-imidazol-4-yl)ethyl]glutathione  (cytosol)
   Genes: V3C99_004124 or V3C99_012881 or V3C99_013907 or V3C99_014477
   MetaNetX MNXR103989

5. MAR05336, EC 3.5.1.-
   2 H2O + S-[2-carboxy-1-(1H-imidazol-4-yl)ethyl]glutathione ⇌ glutamate + glycine + S-[2-carboxy-1-(1H-imidazol-4-yl)ethyl]-L-cysteine  (cytosol)
   Genes: V3C99_001937 or V3C99_005681 or V3C99_007024 or V3C99_007420 or V3C99_014358

6. MAR05338, EC 2.3.1.199
   acetyl-CoA + S-[2-carboxy-1-(1H-imidazol-4-yl)ethyl]-L-cysteine → CoA + H+ + N-acetyl-S-[2-carboxy-1-(1H-imidazol-4-yl)ethyl]-L-cysteine  (cytosol)
   Genes: V3C99_007688
   MetaNetX MNXR103988

7. MAR05339, EC 3.5.1.-
   H2O + N-acetyl-S-[2-carboxy-1-(1H-imidazol-4-yl)ethyl]-L-cysteine ⇌ acetate + S-[2-carboxy-1-(1H-imidazol-4-yl)ethyl]-L-cysteine  (cytosol)
   Genes: V3C99_001937 or V3C99_005681 or V3C99_007024 or V3C99_007420 or V3C99_014358

8. MAR05340, EC 3.5.1.-
   H2O + S-[2-carboxy-1-(1H-imidazol-4-yl)ethyl]-L-cysteine → NH4+ + S-[2-carboxy-1-(1H-imidazol-4-yl)ethyl]-3-thiolactate  (cytosol)
   Genes: V3C99_001937 or V3C99_005681 or V3C99_007024 or V3C99_007420 or V3C99_014358
   MetaNetX MNXR103990

9. Formation of Methyl-Histidine, EC 2.1.1.-
   histidine + SAM ⇌ H+ + SAH + 3-Methylhistidine  (cytosol)

10. MAR04426, EC 2.3.1.88
   acetylcarnosine + CoA + H+ ⇌ acetyl-CoA + carnosine  (cytosol)
   Genes: V3C99_002979 or V3C99_003695 or V3C99_003708 or V3C99_008535 or V3C99_013990 or V3C99_016773
   MetaNetX MNXR103608

11. N-methylhistamine:oxygen oxidoreductase (deaminating), EC 1.4.3.4
   H2O + N-methylhistamine + O2 → H+ + H2O2 + methylimidazole-acetaldehyde + NH3  (cytosol)
   Genes: V3C99_006043 or V3C99_006060
   KEGG R04674; MetaNetX MNXR101554, MNXR109037

12. 3-Methylimidazole acetaldehyde:NAD+ oxidoreductase, EC 1.2.1.5
   H2O + methylimidazole-acetaldehyde + NAD+ → 2 H+ + methylimidazoleacetic acid + NADH  (cytosol)
   Genes: V3C99_016653
   KEGG R04996; MetaNetX MNXR101326, MNXR109276

13. 4-imidazolone-5-propanoate amidohydrolase, EC 3.5.2.7
   4-imidazolone-5-propanoate + H2O → H+ + N-formimino-L-glutamate  (cytosol)
   Genes: V3C99_001595
   Rhea 23660; KEGG R02288; MetaNetX MNXR100896

14. Imidazole acetaldehyde:NAD+ oxidoreductase, EC 1.2.1.3
   H2O + imidazole-4-acetaldehyde + NAD+ → 2 H+ + imidazole-4-acetate + NADH  (cytosol)
   Genes: V3C99_000187 or V3C99_001712 or V3C99_013685 or V3C99_013686 or V3C99_016653
   Rhea 31060, 31059; KEGG R04065; MetaNetX MNXR95745

15. Imidazole acetaldehyde:NAD+ oxidoreductase, EC 1.2.1.4, 1.2.1.5
   H2O + imidazole-4-acetaldehyde + NAD+ → 2 H+ + imidazole-4-acetate + NADH  (mitochondria)
   Genes: V3C99_001712 or V3C99_013685 or V3C99_013686
   Rhea 31060, 31059; KEGG R04065; MetaNetX MNXR95745

Genes: V3C99_017660, V3C99_002979, V3C99_003695, V3C99_003708, V3C99_008535, V3C99_013990, V3C99_016773, V3C99_003093, V3C99_010875, V3C99_006043, V3C99_006060, V3C99_016653, V3C99_013229, V3C99_001595, V3C99_001937, V3C99_005681, V3C99_007024, V3C99_007420, V3C99_014358, V3C99_004124, V3C99_012881, V3C99_013907, V3C99_014477, V3C99_007688, V3C99_000187, V3C99_001712, V3C99_013685, V3C99_013686

Subsystem: Histidine metabolism